Pathway: Nicotinate and nicotinamide metabolism - Panthera uncia (snow leopard)
KEGG pathway puc00760
Organism: Panthera uncia (snow leopard) (Eukaryotes > Animals > Mammals > Carnivora)
Genes are placed on KEGG's reference pathway by orthology. The organism may not use every step.
Class: Metabolism > Metabolism of cofactors and vitamins

[NAD biosynthesis, aspartate => quinolinate => NAD (module M00115, partly present)]
1) L-Aspartate => Iminoaspartate. L-Aspartate + NAD+ <=> Iminoaspartate + NADH + H+ (R07410, EC 1.4.1.21). Catalysed by aspartate dehydrogenase: ASPDH (125915272). Alternatively: L-Aspartate + NADP+ <=> Iminoaspartate + NADPH + H+ (R07407, EC 1.4.1.21). Catalysed by aspartate dehydrogenase: ASPDH.
2) Iminoaspartate => Quinolinate. Reaction R04292. No gene is listed for this step.
3) Quinolinate => Nicotinate D-ribonucleotide. Nicotinate D-ribonucleotide + Diphosphate + CO2 <=> Quinolinate + 5-Phospho-alpha-D-ribose 1-diphosphate (R03348, EC 2.4.2.19). Catalysed by nicotinate-nucleotide pyrophosphorylase (carboxylating): QPRT (125928068).
4) Nicotinate D-ribonucleotide <=> Deamino-NAD+. ATP + Nicotinate D-ribonucleotide <=> Diphosphate + Deamino-NAD+ (R03005, EC 2.7.7.1, 2.7.7.18). Catalysed by nicotinamide mononucleotide adenylyltransferase: NMNAT1 (125913138), NMNAT3 (125921283).
5) Deamino-NAD+ => NAD+. ATP + Deamino-NAD+ + L-Glutamine + H2O <=> AMP + Diphosphate + NAD+ + L-Glutamate (R00257, EC 6.3.5.1). Catalysed by NAD+ synthase (glutamine-hydrolysing): NADSYN1 (125929923).

[Further reactions]
* Nicotinate D-ribonucleotide <=> Nicotinate. Nicotinate D-ribonucleotide + Diphosphate + ADP + Orthophosphate <=> Nicotinate + 5-Phospho-alpha-D-ribose 1-diphosphate + ATP + H2O + H+ (R01724, EC 6.3.4.21). Catalysed by nicotinate phosphoribosyltransferase: NAPRT (125924336).
* Nicotinate D-ribonucleotide => Nicotinate D-ribonucleoside. Nicotinate D-ribonucleotide + H2O <=> Nicotinate D-ribonucleoside + Orthophosphate (R03346, EC 3.1.3.5). Catalysed by 5'-nucleotidase: NT5C1A (125912731), NT5C (125926382), NT5M (125927551), NT5C2 (125932923), NT5DC4 (125937434), NT5C1B (125937644); 5'-nucleotidase: NT5E (125938675).
* Nicotinate D-ribonucleoside <=> Nicotinate. Nicotinate D-ribonucleoside + Orthophosphate <=> Nicotinate + alpha-D-Ribose 1-phosphate + H+ (R02295, EC 2.4.2.1). Catalysed by purine-nucleoside phosphorylase: PNP (125909739).
* Nicotinate D-ribonucleoside => Nicotinate D-ribonucleotide. Nicotinate D-ribonucleotide + ADP <=> Nicotinate D-ribonucleoside + ATP (R03347, EC 2.7.1.173). Catalysed by nicotinamide/nicotinate riboside kinase: NMRK1 (125925207).
* Deamino-NAD+ => Nicotinate D-ribonucleotide. Deamino-NAD+ + H2O <=> AMP + Nicotinate D-ribonucleotide (R03004, EC 3.6.1.22, 3.6.1.9). Catalysed by ectonucleotide pyrophosphatase/phosphodiesterase family member 1/3: ENPP3 (125938915), ENPP1 (125938916); NAD+ diphosphatase: NUDT13 (125932718), NUDT12 (125934346).
* NAD+ => Nicotinamide. NAD+ + H2O <=> Nicotinamide + ADP-ribose (R00102, EC 3.2.2.6). Catalysed by ADP-ribosyl cyclase 1: CD38 (125922652); ADP-ribosyl cyclase 2: BST1 (125922651); NAD(+) hydrolase SARM1: SARM1 (125927508).
* Nicotinamide => 1-Methylnicotinamide. S-Adenosyl-L-methionine + Nicotinamide + H+ <=> S-Adenosyl-L-homocysteine + 1-Methylnicotinamide (R01269, EC 2.1.1.1). Catalysed by nicotinamide N-methyltransferase: 125909580, 125909590.
* 1-Methylnicotinamide => N1-Methyl-4-pyridone-5-carboxamide. 1-Methylnicotinamide + Oxygen + H2O <=> N1-Methyl-4-pyridone-5-carboxamide + Hydrogen peroxide + H+ (R04085, EC 1.2.3.1). Catalysed by aldehyde oxidase: 125911786.
* 1-Methylnicotinamide => N1-Methyl-2-pyridone-5-carboxamide. 1-Methylnicotinamide + Oxygen + H2O <=> N1-Methyl-2-pyridone-5-carboxamide + Hydrogen peroxide + H+ (R08408, EC 1.2.3.1). Catalysed by aldehyde oxidase: 125911786.
* NAD+ => Nicotinamide D-ribonucleotide. NAD+ + H2O <=> AMP + Nicotinamide D-ribonucleotide (R00103, EC 3.6.1.22, 3.6.1.9). Catalysed by ectonucleotide pyrophosphatase/phosphodiesterase family member 1/3: ENPP3, ENPP1; NAD+ diphosphatase: NUDT13, NUDT12.
* Nicotinamide D-ribonucleotide <=> NAD+. ATP + Nicotinamide D-ribonucleotide <=> Diphosphate + NAD+ (R00137, EC 2.7.7.1, 2.7.7.18). Catalysed by nicotinamide mononucleotide adenylyltransferase: NMNAT1, NMNAT3.
* NAD+ => NADP+. ATP + NAD+ <=> ADP + NADP+ (R00104, EC 2.7.1.23). Catalysed by NAD+ kinase: NADK (125913215), NADK2 (125934643).
* NADP+ => Nicotinamide. NADP+ + Nicotinate <=> Nicotinamide + Nicotinic acid adenine dinucleotide phosphate (R00119, EC 2.4.99.20). Catalysed by ADP-ribosyl cyclase 1: CD38; ADP-ribosyl cyclase 2: BST1.
* NAD+ => Nicotinamide. NAD+ + Histone N6-acetyl-L-lysine + H2O <=> Nicotinamide + Histone-L-lysine + O-Acetyl-ADP-ribose + H+ (R10633, EC 2.3.1.286). Catalysed by NAD-dependent protein deacetylase sirtuin 1: SIRT1 (125932669); NAD-dependent protein deacetylase sirtuin 2: SIRT2 (125915461); NAD-dependent protein deacetylase sirtuin 3: SIRT3 (125937742); NAD-dependent protein deacetylase/lipoamidase sirtuin 4: SIRT4 (125914102); NAD-dependent protein deacetylase sirtuin 5: SIRT5 (125939550); NAD-dependent protein deacetylase sirtuin 6: SIRT6 (125928860); NAD-dependent protein deacetylase sirtuin 7: SIRT7 (125926238).
* NAD+ => Nicotinamide. NAD+ + Protein N6-acetyl-L-lysine + H2O <=> Nicotinamide + Protein lysine + O-Acetyl-ADP-ribose + H+ (R10634, EC 2.3.1.286). Catalysed by NAD-dependent protein deacetylase sirtuin 1: SIRT1; NAD-dependent protein deacetylase sirtuin 2: SIRT2; NAD-dependent protein deacetylase sirtuin 3: SIRT3; NAD-dependent protein deacetylase/lipoamidase sirtuin 4: SIRT4; NAD-dependent protein deacetylase sirtuin 5: SIRT5; NAD-dependent protein deacetylase sirtuin 6: SIRT6; NAD-dependent protein deacetylase sirtuin 7: SIRT7.
* NAD+ <=> NADP+. NADPH + NAD+ + H+ <=> NADP+ + NADH + H+ (R13176, EC 7.1.1.1). Catalysed by proton-translocating NAD(P)+ transhydrogenase: NNT (125934608).
* Nicotinamide D-ribonucleotide <=> Nicotinamide. Nicotinamide D-ribonucleotide + Diphosphate <=> Nicotinamide + 5-Phospho-alpha-D-ribose 1-diphosphate (R01271, EC 2.4.2.12). Catalysed by nicotinamide phosphoribosyltransferase: NAMPT (125930771).
* Nicotinamide D-ribonucleotide => Nicotinamide-beta-riboside. Nicotinamide D-ribonucleotide + H2O <=> Nicotinamide-beta-riboside + Orthophosphate (R02323, EC 3.1.3.5). Catalysed by 5'-nucleotidase: NT5C1A, NT5C, NT5M, NT5C2, NT5DC4, NT5C1B; 5'-nucleotidase: NT5E.
* Nicotinamide-beta-riboside <=> Nicotinamide. Nicotinamide-beta-riboside + Orthophosphate <=> Nicotinamide + alpha-D-Ribose 1-phosphate (R02294, EC 2.4.2.1). Catalysed by purine-nucleoside phosphorylase: PNP.
* Nicotinamide-beta-riboside => Nicotinamide D-ribonucleotide. ATP + Nicotinamide-beta-riboside <=> ADP + Nicotinamide D-ribonucleotide (R02324, EC 2.7.1.22). Catalysed by nicotinamide/nicotinate riboside kinase: NMRK1.

[Compounds on the reference map, across all species]
NAD+; NADP+; Pyruvate; Succinate; L-Aspartate; Glycerone phosphate; Fumarate; Nicotinamide; Propanoate; Succinate semialdehyde; Nicotinate; 4-Aminobutanoate; Nicotinamide D-ribonucleotide; Nicotine; Deamino-NAD+; 2,3-Dimethylmaleate; 6-Hydroxynicotinate; (S)-6-Hydroxynicotine; 2,5-Dihydroxypyridine; Nicotinate D-ribonucleotide; 6-Hydroxypseudooxynicotine; Maleic acid; Maleamate; Methylitaconate; 1-Methylnicotinamide; 2-Methyleneglutarate; (R)-6-Hydroxynicotine; 2,6-Dihydroxypyridine; Nicotinamide-beta-riboside; 2,3,6-Trihydroxypyridine; (2R,3S)-2,3-Dimethylmalate; Quinolinate; 6-Oxo-1,4,5,6-tetrahydronicotinate; Nicotinurate; Iminoaspartate; Nicotinate D-ribonucleoside; N1-Methyl-2-pyridone-5-carboxamide; N1-Methyl-4-pyridone-5-carboxamide; 1-Methylpyrrolinium; 2,6-Dihydroxynicotinate; 2,6-Dihydroxypseudooxynicotine; 4-Methylaminobutyrate; 2,6-Dihydroxy-N-methylmyosmine; Blue pigment; 2-Formylglutarate; (R)-Nicotine; (S)-2-(Hydroxymethyl)glutarate; N-Formylmaleamic acid; 4-Oxo-1-(3-pyridyl)-1-butanone; 3-Succinoylpyridine; 6-Hydroxy-3-succinoylpyridine; Pseudooxynicotine; 3,3'-Bipyridine-2,2',5,5',6,6'-hexol; 5-(N-Methyl-4,5-dihydro-1H-pyrrol-2-yl)pyridin-2-ol; N-Methylmyosmine

[Modules complete in this genome]
* NAD biosynthesis, tryptophan => quinolinate => NAD (M00912)

[Related pathways]
* Citrate cycle (TCA cycle); Alanine, aspartate and glutamate metabolism; Tryptophan metabolism; Pyruvate metabolism
